L-arginine biosynthesis in Brucella cytisi

Class: Amino-acid biosynthesis. Proteins placed by automatic annotation (unreviewed entries).

Sub-pathway: N(2)-acetyl-L-ornithine from L-glutamate
Step 1 of 4: amino-acid N-acetyltransferase (EC 2.3.1.1); glutamate N-acetyltransferase (EC 2.3.1.35). Genes: argJ (BLA27_25615, A0A1J6HBX3)
  L-glutamate + acetyl-CoA = N-acetyl-L-glutamate + CoA + H(+) [RHEA:24292]
  N(2)-acetyl-L-ornithine + L-glutamate = N-acetyl-L-glutamate + L-ornithine [RHEA:15349]
Step 2 of 4: acetylglutamate kinase (EC 2.7.2.8). Genes: argB (BLA27_15685, A0A1J6I186)
  N-acetyl-L-glutamate + ATP = N-acetyl-L-glutamyl 5-phosphate + ADP [RHEA:14629]
Step 3 of 4: N-acetyl-gamma-glutamyl-phosphate reductase (EC 1.2.1.38). Genes: argC (BLA27_11255, A0A1J6HKR8)
  N-acetyl-L-glutamate 5-semialdehyde + phosphate + NADP(+) = N-acetyl-L-glutamyl 5-phosphate + NADPH + H(+) [RHEA:21588]
Step 4 of 4: acetylornithine transaminase (EC 2.6.1.11). Genes: argD (BLA27_12040, A0A1J6I369)
  N(2)-acetyl-L-ornithine + 2-oxoglutarate = N-acetyl-L-glutamate 5-semialdehyde + L-glutamate [RHEA:18049]

Sub-pathway: carbamoyl phosphate from bicarbonate
Step 1 of 1: carbamoyl-phosphate synthase (glutamine-hydrolyzing) (EC 6.3.5.5). Genes: carA (BLA27_21285, A0A1J6HGA0)
  hydrogencarbonate + L-glutamine + 2 ATP + H2O = carbamoyl phosphate + L-glutamate + 2 ADP + phosphate + 2 H(+) [RHEA:18633]
  L-glutamine + H2O = L-glutamate + NH4(+) [RHEA:15889]
Step 1 of 1: carbamoyl-phosphate synthase (glutamine-hydrolyzing) (EC 6.3.5.5); carbamoyl-phosphate synthase (ammonia) (EC 6.3.4.16). Genes: carB (BLA27_21315, A0A1J6I114)
  hydrogencarbonate + L-glutamine + 2 ATP + H2O = carbamoyl phosphate + L-glutamate + 2 ADP + phosphate + 2 H(+) [RHEA:18633]
  hydrogencarbonate + NH4(+) + 2 ATP = carbamoyl phosphate + 2 ADP + phosphate + 2 H(+) [RHEA:18029]

Sub-pathway: L-arginine from L-ornithine and carbamoyl phosphate
Step 2 of 3: argininosuccinate synthase (EC 6.3.4.5). Genes: argG (BLA27_17710, A0A1J6HI08)
  L-citrulline + L-aspartate + ATP = 2-(N(omega)-L-arginino)succinate + AMP + diphosphate + H(+) [RHEA:10932]
Step 3 of 3: argininosuccinate lyase (EC 4.3.2.1). Genes: argH (BLA27_11120, A0A1J6HKP1), argH (BLA27_11165, A0A1J6HKP9), argH (BLA27_16470, A0A1J6I3X9)
  2-(N(omega)-L-arginino)succinate = fumarate + L-arginine [RHEA:24020]
